# Vesicle trafficking > post-Golgi trafficking > vesicle tethering > HOPS/CORVET tethering complexes > component VPS18

Organism: Olea europaea
Source: MapMan bin assignment (PLAZA 5.0)

Genes assigned to this bin (3):
- Oeu001692.1
- Oeu001693.1
- Oeu001695.1

Identifier: 22.3.4.9.3
Parent bin: Vesicle trafficking > post-Golgi trafficking > vesicle tethering > HOPS/CORVET tethering complexes
